S-adenosylmethioninamine biosynthesis in Amphilophus citrinellus

Class: Amine and polyamine biosynthesis. Proteins placed by automatic annotation (unreviewed entries).

Sub-pathway: S-adenosylmethioninamine from S-adenosyl-L-methionine
Step 1 of 1: adenosylmethionine decarboxylase (EC 4.1.1.50). Genes: ENSACIG00000006673.1 (A0A3Q0RIJ4)
  S-adenosyl-L-methionine + H(+) = S-adenosyl 3-(methylsulfanyl)propylamine + CO2 [RHEA:15981]
